Pathway: C5-Branched dibasic acid metabolism - Aquirufa nivalisilvae
KEGG pathway psez00660
Organism: Aquirufa nivalisilvae (Prokaryotes > Bacteria > Bacteroidota > Aquirufa)
Genes are placed on KEGG's reference pathway by orthology. The organism may not use every step.
Class: Metabolism > Carbohydrate metabolism

Isoleucine biosynthesis, pyruvate => 2-oxobutanoate (module M00535, complete in this genome):
1. Pyruvate => (R)-2-Methylmalate. Acetyl-CoA + Pyruvate + H2O <=> (R)-2-Methylmalate + CoA (R07399, EC 2.3.3.21). Catalysed by (R)-citramalate synthase: nifV (HME7025_01306).
2. (R)-2-Methylmalate <=> 2-Methylmaleate. (R)-2-Methylmalate <=> 2-Methylmaleate + H2O (R03896, EC 4.2.1.35). Catalysed by 3-isopropylmalate/(R)-2-methylmalate dehydratase large subunit: leuC (HME7025_01304); 3-isopropylmalate/(R)-2-methylmalate dehydratase small subunit: leuD (HME7025_01305).
3. 2-Methylmaleate <=> D-erythro-3-Methylmalate. 2-Methylmaleate + H2O <=> D-erythro-3-Methylmalate (R03898, EC 4.2.1.35). Catalysed by 3-isopropylmalate/(R)-2-methylmalate dehydratase large subunit: leuC; 3-isopropylmalate/(R)-2-methylmalate dehydratase small subunit: leuD.
4. D-erythro-3-Methylmalate <=> 2-Oxobutanoate. 2-Oxobutanoate + CO2 + NADH + H+ <=> D-erythro-3-Methylmalate + NAD+ (R00994, EC 1.1.1.85). Catalysed by 3-isopropylmalate dehydrogenase: leuB (HME7025_01307).

Further reactions:
- Pyruvate => (S)-2-Acetolactate. (S)-2-Acetolactate + CO2 <=> 2 Pyruvate (R00226, EC 2.2.1.6). Catalysed by acetolactate synthase I/II/III large subunit: ilvB (HME7025_02068); acetolactate synthase I/III small subunit: ilvH (HME7025_02067).
- Itaconate <=> Itaconyl-CoA. ATP + Itaconate + CoA <=> ADP + Orthophosphate + Itaconyl-CoA (R02404, EC 6.2.1.5). Catalysed by succinyl-CoA synthetase alpha subunit: sucD (HME7025_02057); succinyl-CoA synthetase beta subunit: sucC (HME7025_01388).

Modules complete in this genome:
- Isoleucine biosynthesis, pyruvate => 2-oxobutanoate (M00535)
